One subsystem of EMBL GEMs Nitratireductor soli ZZ 1, a genome-scale metabolic model of Nitratireductor soli ZZ 1: 17 reactions and 25 genes.
The model file names no subsystems; reactions are grouped by the subsystem or pathway that their identifiers have in BiGG, VMH, KEGG or MetaCyc, so a group may be only a fragment of its pathway.

- 2 H+ [cytosol] + 0.5 O2 [cytosol] + Ubiquinol-8 [cytosol] => H2O [cytosol] + Ubiquinone-8 [cytosol] + 2 H+ [periplasm]. Cytochrome oxidase bd (ubiquinol-8: 2 protons) (periplasm), encoded by WP_048649247.1 and WP_048649266.1.
- Glycerol 3-phosphate + Ubiquinone-8 => Dihydroxyacetone phosphate + Ubiquinol-8 in the cytosol. Glycerol-3-phosphate dehydrogenase (ubiquinone-8), encoded by WP_082143706.1.
- Ubiquinone-8 [cytosol] + D-Glucose [periplasm] + H2O [periplasm] => Ubiquinol-8 [cytosol] + D-Gluconate [periplasm] + H+ [periplasm]. Glucose dehydrogenase (ubiquinone-8 as acceptor) (periplasm), encoded by WP_048648015.1.
- L-Lactate + Ubiquinone-8 => Pyruvate + Ubiquinol-8 in the cytosol. L-Lactate dehydrogenase (ubiquinone) (EC 1.1.2.3), encoded by WP_048648649.1 and WP_048648650.1 and WP_048648651.1.
- L-Lactate + Menaquinone 8 => Menaquinol 8 + Pyruvate in the cytosol. L-Lactate dehydrogenase (menaquinone) (EC 1.1.2.3), encoded by WP_048648649.1 and WP_048648650.1 and WP_048648651.1.
- H+ + Menaquinone 8 + NADH => Menaquinol 8 + NAD+ in the cytosol. NADH dehydrogenase (menaquinone-8 & 0 protons), encoded by WP_048646538.1.
- H+ + NADH + Ubiquinone-8 => NAD+ + Ubiquinol-8 in the cytosol. NADH dehydrogenase (ubiquinone-8 ), encoded by WP_048647604.1.
- H+ + NADPH + Ubiquinone-8 => NADP+ + Ubiquinol-8 in the cytosol. NADPH Quinone Reductase (Ubiquinone-8), encoded by WP_048646351.1.
- H+ + Menaquinone 8 + NADPH => Menaquinol 8 + NADP+ in the cytosol. NADPH Quinone Reductase (Menaquinone-8), encoded by WP_048646538.1.
- NAD+ + NADPH => NADH + NADP+ in the cytosol. NAD transhydrogenase (EC 1.6.1.3), encoded by (WP_048647557.1 and WP_048647598.1) or (WP_048646480.1 and WP_048646481.1 and WP_048647598.1).
- 5 H+ + 3 NADH + Nitrite => 2 H2O + 3 NAD+ + Ammonium in the cytosol. Nitrite Reductase (NADH) (EC 1.7.1.4), encoded by WP_048648513.1 and WP_048648581.1.
- H+ + NADPH + Ubiquinone => NADP+ + Ubiquinol in the cytosol. QRr, encoded by WP_048645154.1.
- NADH [cytosol] + NADP+ [cytosol] + 2 H+ [extracellular space] => 2 H+ [cytosol] + NAD+ [cytosol] + NADPH [cytosol]. NAD(P) transhydrogenase (EC 1.6.1.1), encoded by WP_048647557.1 and WP_048647598.1.
- NADH [cytosol] + NADP+ [cytosol] + 2 H+ [periplasm] => 2 H+ [cytosol] + NAD+ [cytosol] + NADPH [cytosol]. NAD(P) transhydrogenase (periplasm) (EC 1.6.1.1), encoded by WP_048647557.1 and WP_048647598.1.
- H+ + NADPH + Oxidized thioredoxin => NADP+ + Reduced thioredoxin in the cytosol. Thioredoxin reductase (NADPH) (EC 1.8.1.9), encoded by WP_048645069.1 or WP_048646933.1 or WP_048648021.1 or (WP_048645069.1 and WP_048648021.1) or (WP_048647196.1 and WP_048648021.1).
- 2 H+ [cytosol] + 2 Ferricytochrome c [cytosol] + Ubiquinol [cytosol] => 2 H+ [extracellular space] + 2 Ferrocytochrome c C42H53FeN8O6S2 [cytosol] + Ubiquinone [cytosol]. CYO1a, no gene assigned.
- 0.5 O2 + 2 Ferrocytochrome c C42H53FeN8O6S2 => H2O + 2 Ferricytochrome c in the cytosol. CYO1b, encoded by WP_048646037.1 and WP_048646038.1 and WP_048646040.1 and WP_048646041.1.

Genes: WP_048646037.1, WP_048646038.1, WP_048646040.1, WP_048646041.1, WP_048649247.1, WP_048649266.1, WP_082143706.1, WP_048648015.1, WP_048648649.1, WP_048648650.1, WP_048648651.1, WP_048646538.1, WP_048647604.1, WP_048646351.1, WP_048647557.1, WP_048647598.1, WP_048646480.1, WP_048646481.1, WP_048648513.1, WP_048648581.1, WP_048645154.1, WP_048645069.1, WP_048646933.1, WP_048648021.1, WP_048647196.1

Subsystem: Oxidative Phosphorylation